# Avibacterium paragallinarum ADL-AP10

Carbohydrate-active enzymes of this genome, by CAZy family (locus or protein name [GenBank protein]).
Taxonomy ID: 728
Lineage: cellular organisms; Bacteria; Pseudomonadati; Pseudomonadota; Gammaproteobacteria; Pasteurellales; Pasteurellaceae; Avibacterium
Glycoside Hydrolases (GH) in 15 proteins; GlycosylTransferases (GT) in 33 proteins; Polysaccharide Lyases (PL) in 2 proteins; Carbohydrate Esterases (CE) in 3 proteins; Carbohydrate-Binding Modules (CBM) in 4 proteins

GH3
  HHJ59_00600 (NagZ) [QJE15526.1]
GH19
  HHJ59_06700 [QJE16600.1]
GH23
  HHJ59_01715 (MltF) [QJE15716.1]
  HHJ59_09430 (MltC) [QJE17074.1]
  HHJ59_04255 [QJE16169.1]
GH31
  HHJ59_05150 [QJE16320.1]
GH32
  HHJ59_04430 [QJE16199.1]
GH77
  HHJ59_02910 (MalQ) [QJE15926.1]
GH102
  HHJ59_05045 (MltA) [QJE17536.1]
GH103
  HHJ59_04560 [QJE16224.1]
GH105
  HHJ59_05360 [QJE16357.1]
GH154
  HHJ59_05400 [QJE17541.1]
GHnc
  HHJ59_00540 (MltG) [QJE15514.1]
GT2
  HHJ59_10255 [QJE17226.1]
  HHJ59_04570 [QJE16226.1]
  HHJ59_07900 [QJE16807.1]
  HHJ59_07885 [QJE16804.1]
  HHJ59_04565 [QJE16225.1]
  HHJ59_02855 [QJE15916.1]
GT5
  HHJ59_02890 (GlgA) [QJE15922.1]
GT9
  HHJ59_10260 [QJE17227.1]
  HHJ59_11290 (RfaC) [QJE17412.1]
  HHJ59_03515 [QJE16033.1]
  HHJ59_11285 (WaaF) [QJE17411.1]
  HHJ59_11025 [QJE17364.1]
GT10
  HHJ59_08670 (fragment) [QJE16944.1]
GT19
  HHJ59_07745 (LpxB) [QJE17572.1]
GT25
  HHJ59_00120 [QJE15445.1]
  HHJ59_04580 [QJE16228.1]
  HHJ59_03525 [QJE17519.1]
  HHJ59_03520 [QJE16034.1]
GT28
  HHJ59_05560 (MurG) [QJE16395.1]
GT30
  HHJ59_10845 [QJE17333.1]
GT32
  HHJ59_00250 [QJE15468.1]
GT35
  HHJ59_02885 [QJE15921.1]
GT45
  HHJ59_07890 [QJE16805.1]
GT51
  HHJ59_04265 (MtgA) [QJE16171.1]
  HHJ59_01635 [QJE15701.1]
  HHJ59_04980 (MrcB) [QJE16289.1]
GT80
  HHJ59_06630 [QJE16586.1]
  HHJ59_06625 [QJE16585.1]
GT107+GT107
  HHJ59_07875 [QJE16802.1]
GT119
  HHJ59_05565 (FtsW) [QJE16396.1]
  HHJ59_05735 (RodA) [QJE16425.1]
GT121
  HHJ59_08660 [QJE16943.1]
GT129
  HHJ59_04575 [QJE16227.1]
PL8
  HHJ59_11220 [QJE17608.1]
  HHJ59_06260 [QJE16518.1]
CE9
  HHJ59_05330 (NagA) [QJE16351.1]
  HHJ59_07850 (NagA) [QJE16798.1]
CE11
  HHJ59_05530 (LpxC) [QJE16389.1]
CBM48+GH13
  HHJ59_02900 (GlgX) [QJE15924.1]
  HHJ59_02905 (GlgB) [QJE15925.1]
CBM50
  HHJ59_00840 [QJE15572.1]
CBM50+CBM50
  HHJ59_04450 [QJE16203.1]